Cnot10
Organism: Mus musculus (translated from human by orthology)
Identifier: Q8BH15
Protein name: CCR4-NOT transcription complex subunit 10

Regulation collected from pathway and interaction resources:
- Binding partners, no direction known: Cnot11 [HINT, IntAct; PMID 23232451, 33961781, 36586408, 37460791]; Cnot6 [HINT, IntAct; PMID 17452450, 33961781]; Cnot8 [HINT, SPIKE; PMID 17353931, 33961781]